A KEGG organism pathway
Organism: Puma concolor (puma) (Eukaryotes > Animals > Mammals > Carnivora)
Projected from a reference pathway through KEGG orthologs, so not all of it need apply to this organism.

[Interactions and regulation (reference wiring, genes placed by orthology)]
  ATP is linked to RHOA (relation type not given).
  RHOA indirectly activates CFL1/CFL2.
  Potassium cation is linked to the complex of NLRP3 + 112856939 [PYCARD] (relation type not given).
  The complex of NLRP3 + 112856939 [PYCARD] activates IL1B.
  3',5'-Cyclic AMP is linked to MAPK13/MAPK14/MAPK12 and MAPK3/MAPK1 (relation type not given).
  MAPK13/MAPK14/MAPK12 activates FOS/JUN by phosphorylation.
  MAPK3/MAPK1 activates FOS/JUN by phosphorylation.
  SERPING1 inhibits the complex of C1R + C1S + C1QA/C1QB/C1QC.
  The complex of C1R + C1S + C1QA/C1QB/C1QC activates the complex of 112853684 [C4] + C2.
  The complex of 112853684 [C4] + C2 indirectly activates C5.
  C4BPA/C4BPB inhibits 112853684 [C4].
  IRF1 induces expression of IL12A/IL12B.
  TLR4 activates the complex of MYD88 + TIRAP and TICAM2.
  TLR4 indirectly activates MAPK3/MAPK1 and GNAI2/GNAI1/GNAI3 by phosphorylation.
  GNAI2/GNAI1/GNAI3 indirectly activates MAPK13/MAPK14/MAPK12, MAPK8/MAPK10/MAPK9 and MAPK3/MAPK1 by phosphorylation.
  MAPK8/MAPK10/MAPK9 activates FOS/JUN by phosphorylation.
  MYD88 activates the complex of IRAK1 + IRAK4.
  The complex of IRAK1 + IRAK4 activates TRAF6.
  TRAF6 indirectly activates MAPK13/MAPK14/MAPK12 and MAPK8/MAPK10/MAPK9 by phosphorylation.
  TRAF6 indirectly activates NFKB1/RELA.
  NOD1 indirectly activates IL1A/IL1B.
  IL1A/IL1B indirectly activates NOS2.

[Genes]
  C1R (112867898): complement C1r subcomponent [K01330; EC 3.4.21.41]
  C1S (112867394): complement C1s subcomponent [K01331; EC 3.4.21.42]
  C2 (112853511): complement C2 isoform X1 [K01332; EC 3.4.21.43]
  CALM3 (112850749): calmodulin-3 [K02183]
  CALM1 (112856098): calmodulin-like [K02183]
  CALML4 (112856351): LOW QUALITY PROTEIN: calmodulin-like protein 4 [K02183]
  112867219: calmodulin-like protein 3 [K02183]
  112867742: calmodulin-like [K02183]
  CALM2 (112868964): calmodulin-2 [K02183]
  CASP3 (112870035): caspase-3 isoform X1 [K02187; EC 3.4.22.56]
  NFKB1 (112858048): nuclear factor NF-kappa-B p105 subunit isoform X1 [K02580]
  TNF (112853630): tumor necrosis factor [K03156]
  TRAF6 (112865434): TNF receptor-associated factor 6 [K03175; EC 2.3.2.27]
  C1QA (112862205): complement C1q subcomponent subunit A [K03986]
  C1QB (112862213): complement C1q subcomponent subunit B [K03987]
  C1QC (112871929): complement C1q subcomponent subunit C [K03988]
  112853684: complement C4-A-like isoform X1 [K03989]
  C5 (112865031): complement C5 [K03994]
  SERPING1 (112865103): plasma protease C1 inhibitor [K04001]
  C4BPA (112857906): complement component 4 binding protein alpha [K04002]
  C4BPB (112857846): complement component 4 binding protein beta [K04003]
  MAPK3 (112856394): mitogen-activated protein kinase 3 [K04371; EC 2.7.11.24]
  MAPK1 (112870302): mitogen-activated protein kinase 1 [K04371; EC 2.7.11.24]
  FOS (112854981): proto-oncogene c-Fos [K04379]
  IL1A (112864204): interleukin-1 alpha [K04383]
  CD14 (112860205): monocyte differentiation antigen CD14 [K04391]
  CASP7 (112854461): caspase-7 isoform X1 [K04397; EC 3.4.22.60]
  MAPK8 (112854846): mitogen-activated protein kinase 8 isoform X1 [K04440; EC 2.7.11.24]
  MAPK10 (112859092): mitogen-activated protein kinase 10 isoform X1 [K04440; EC 2.7.11.24]
  MAPK9 (112861322): mitogen-activated protein kinase 9 isoform X1 [K04440; EC 2.7.11.24]
  MAPK13 (112862836): mitogen-activated protein kinase 13 [K04441; EC 2.7.11.24]
  MAPK14 (112862837): mitogen-activated protein kinase 14 [K04441; EC 2.7.11.24]
  MAPK12 (112863384): mitogen-activated protein kinase 12 [K04441; EC 2.7.11.24]
  JUN (112872218): transcription factor AP-1 [K04448]
  RHOA (112853046): transforming protein RhoA [K04513]
  IL1B (112864068): interleukin-1 beta [K04519]
  GNAI2 (112852602): guanine nucleotide-binding protein G(i) subunit alpha-2 [K04630]
  GNAI1 (112866857): guanine nucleotide-binding protein G(i) subunit alpha-1 [K04630]
  GNAI3 (112872095): guanine nucleotide-binding protein G(k) subunit alpha [K04630]
  MYD88 (112850482): myeloid differentiation primary response protein MyD88 [K04729]
  IRAK1 (112870846): interleukin-1 receptor-associated kinase 1 isoform X1 [K04730; EC 2.7.11.1]
  IRAK4 (112867801): interleukin-1 receptor-associated kinase 4 isoform X1 [K04733; EC 2.7.11.1]
  RELA (112851941): transcription factor p65 [K04735]
  LY96 (112859497): lymphocyte antigen 96 [K05400]
  TIRAP (112865270): toll-interleukin 1 receptor (TIR) domain-containing adaptor protein [K05403]
  IL6 (112866659): interleukin-6 [K05405]
  IL12A (112849717): interleukin-12 subunit alpha [K05406]
  TICAM2 (112861735): TRIF-related adaptor molecule [K05409]
  IRF3 (112851074): LOW QUALITY PROTEIN: interferon regulatory factor 3 [K05411]
  IL12B (112861083): interleukin-12 subunit beta [K05425]
  IL23A (112863908): interleukin-23 subunit alpha [K05426]
  IL10 (112857775): interleukin-10 [K05443]
  ITGB1 (112867303): integrin beta-1 [K05719]
  CFL1 (112852178): cofilin-1 [K05765]
  CFL2 (112856087): cofilin-2 [K05765]
  ITGAM (112856162): integrin alpha-M-like [K06461]
  ITGB2 (112849420): integrin beta-2 [K06464]
  ITGA5 (112867444): integrin alpha-5 [K06484]
  NOD1 (112866374): nucleotide-binding oligomerization domain-containing protein 1 [K08727]
  IRF1 (112861560): interferon regulatory factor 1 isoform X1 [K09444]
  CXCL8 (112858506): interleukin-8 [K10030]
  112854543: pulmonary surfactant-associated protein A [K10067]
  TLR4 (112860159): toll-like receptor 4 [K10160]
  112856939: apoptosis-associated speck-like protein containing a CARD [K12799]
  NLRP3 (112856919): NACHT, LRR and PYD domains-containing protein 3 [K12800]
  NOS2 (112855216): nitric oxide synthase, inducible [K13241; EC 1.14.13.39]

Name of this pathway: Pertussis - Puma concolor (puma)
KEGG pathway pcoo05133
Class: Human Diseases > Infectious disease: bacterial
